Glycerol fermentation in Sodiomyces alkalinus F11

Class: Polyol metabolism. Proteins placed by automatic annotation (unreviewed entries).

Sub-pathway: glycerone phosphate from glycerol (oxidative route)
Step 2 of 2: glycerone kinase (EC 2.7.1.29); triokinase (EC 2.7.1.28). Genes: SODALDRAFT_85630 (A0A3N2PJF3), SODALDRAFT_323517 (A0A3N2PX31)
  dihydroxyacetone + ATP = dihydroxyacetone phosphate + ADP + H(+) [RHEA:15773]
  D-glyceraldehyde + ATP = D-glyceraldehyde 3-phosphate + ADP + H(+) [RHEA:13941]
